beta-Lactam resistance - Mycetohabitans rhizoxinica
KEGG pathway brh01501
Organism: Mycetohabitans rhizoxinica (Prokaryotes > Bacteria > Betaproteobacteria > Mycetohabitans)
Genes are placed on KEGG's reference pathway by orthology. The organism may not use every step.
Class: Human Diseases > Drug resistance: antimicrobial

The beta-lactam antibiotics are the most widely used group of antibiotics, which exert their effect by interfering with the structural crosslinking of peptidoglycans in bacterial cell walls. Over the past decades, a rapid increase in the number of beta-lactam-resistant clinical isolates is observed. Bacterial resistance to beta-lactam antibiotics can be achieved by any of the following strategies: producing inactivating enzymes called beta-lactamases, altering the beta-lactam targets of penicillin-binding proteins (PBPs), reducing transport of beta-lactams into the periplasmic space via changes in porins, and using the mechanisms for exclusion of beta-lactams by way of efflux pumps. Resistance may result from intrinsic properties of organisms, through gene mutations, and through plasmid- and transposon-specified genes.

## Interactions and regulation (reference wiring, genes placed by orthology)
RBRH_02672 [penP] inhibits beta-Lactam antibiotics.
beta-Lactam antibiotics inhibits RBRH_00133 [mrcA]/RBRH_02330 [mrcA]/RBRH_02668 [mrcA], RBRH_02244 [mrdA], RBRH_03090 [ftsI]/RBRH_03262 [ftsI] and the complex of RBRH_01296 [acrB] + RBRH_01297 [acrA] + RBRH_00769 [oprM] group (RBRH_00769 [oprM], RBRH_01295 [oprM], RBRH_02902 [oprM], RBRH_02947 [oprM]).
beta-Lactam antibiotics indirectly activates RBRH_00996 [ampG].
RBRH_00996 [ampG] indirectly activates RBRH_02441 [nagZ].

## Genes
RBRH_00996: AmpG protein [K08218]
RBRH_02441: Anhydromuramoyl-peptide exo-beta-N-acetylglucosaminidase (EC 3.2.1.-) [K01207; EC 3.2.1.52]
RBRH_02672: Beta-lactamase (EC 3.5.2.6) [K17836; EC 3.5.2.6]
RBRH_01297: Acriflavin resistance periplasmic protein [K03585]
RBRH_01296: Acriflavin resistance plasma membrane protein [K18138]
RBRH_00769: Type I secretion outer membrane protein [K18139]
RBRH_01295: Type I secretion outer membrane protein [K18139]
RBRH_02902: Type I secretion outer membrane protein [K18139]
RBRH_02947: Fusaric acid resistance protein fusA [K18139]
RBRH_00133: Multimodular transpeptidase-transglycosylase PBP 1A [K05366; EC 2.4.99.28, 3.4.16.4]
RBRH_02330: Multimodular transpeptidase-transglycosylase PBP 1A [K05366; EC 2.4.99.28, 3.4.16.4]
RBRH_02668: Multimodular transpeptidase-transglycosylase PBP 1A [K05366; EC 2.4.99.28, 3.4.16.4]
RBRH_02244: Cell elongation specific D,D-transpeptidase [K05515; EC 3.4.16.4]
RBRH_03090: Division specific D,D-transpeptidase / Cell division protein ftsI [K03587; EC 3.4.16.4]
RBRH_03262: Division specific D,D-transpeptidase / Cell division protein ftsI [K03587; EC 3.4.16.4]
